DTMP biosynthesis via salvage pathway in Guillardia theta CCMP2712

Class: Pyrimidine metabolism. Proteins placed by automatic annotation (unreviewed entries).

Sub-pathway: dTMP from thymine
Step 1 of 2: thymidine phosphorylase (EC 2.4.2.4); pyrimidine-nucleoside phosphorylase (EC 2.4.2.2). Genes: GUITHDRAFT_103071 (L1JRF6)
  thymidine + phosphate = 2-deoxy-alpha-D-ribose 1-phosphate + thymine [RHEA:16037]
